Propanoate metabolism - Halococcus dombrowskii
KEGG pathway hdo00640
Organism: Halococcus dombrowskii (Prokaryotes > Archaea > Methanobacteriota > Halococcus)
The steps and any description are KEGG's general ones. This genome's genes are matched to them by orthology.
Class: Metabolism > Carbohydrate metabolism

## Propanoyl-CoA metabolism, propanoyl-CoA => succinyl-CoA (module M00741, complete in this genome)
Step 1: Propanoyl-CoA => (S)-Methylmalonyl-CoA. ATP + Propanoyl-CoA + HCO3- <=> ADP + Orthophosphate + (S)-Methylmalonyl-CoA (R01859, EC 6.4.1.3). Catalysed by acetyl-CoA/propionyl-CoA/long-chain acyl-CoA carboxylase, biotin carboxylase, biotin carboxyl carrier protein: MUK72_06205; acetyl-CoA/propionyl-CoA carboxylase carboxyl transferase subunit: MUK72_06195, MUK72_10235; acetyl-CoA/propionyl-CoA carboxylase, PccX subunit: MUK72_06200, MUK72_10230.
Step 2: (S)-Methylmalonyl-CoA <=> (R)-Methylmalonyl-CoA. (R)-Methylmalonyl-CoA <=> (S)-Methylmalonyl-CoA (R02765, EC 5.1.99.1). Catalysed by methylmalonyl-CoA/ethylmalonyl-CoA epimerase: mce (MUK72_11130).
Step 3: (R)-Methylmalonyl-CoA <=> Succinyl-CoA (R00833, EC 5.4.99.2). Catalysed by methylmalonyl-CoA mutase, N-terminal domain: MUK72_05990, MUK72_11125; methylmalonyl-CoA mutase, C-terminal domain: MUK72_07490.

## Further reactions
- 3-Oxopropanoate => Acetyl-CoA. 3-Oxopropanoate + CoA + NAD+ <=> Acetyl-CoA + CO2 + NADH + H+ (R00705, EC 1.2.1.18, 1.2.1.27). Catalysed by malonate-semialdehyde dehydrogenase (acetylating) / methylmalonate-semialdehyde dehydrogenase: MUK72_16620.
- 3-Oxopropanoate => Acetyl-CoA. 3-Oxopropanoate + CoA + NADP+ <=> Acetyl-CoA + CO2 + NADPH + H+ (R00706, EC 1.2.1.18). Catalysed by malonate-semialdehyde dehydrogenase (acetylating) / methylmalonate-semialdehyde dehydrogenase: MUK72_16620.
- Oxaloacetate + Propanoyl-CoA <=> 2-Methylcitrate. 2-Methylcitrate + CoA <=> Propanoyl-CoA + Oxaloacetate + H2O (R00931, EC 2.3.3.5). Catalysed by 2-methylcitrate synthase: MUK72_04975.
- 2-Methylcitrate => (Z)-But-2-ene-1,2,3-tricarboxylate. 2-Methylcitrate <=> (Z)-But-2-ene-1,2,3-tricarboxylate + H2O (R04424, EC 4.2.1.79). Catalysed by 2-methylcitrate dehydratase: MUK72_00900.
- (Z)-But-2-ene-1,2,3-tricarboxylate <=> (2S,3R)-3-Hydroxybutane-1,2,3-tricarboxylate. (2S,3R)-3-Hydroxybutane-1,2,3-tricarboxylate <=> (Z)-But-2-ene-1,2,3-tricarboxylate + H2O (R04425, EC 4.2.1.99). Catalysed by aconitate hydratase A / 2-methylisocitrate dehydratase: MUK72_00805.
- (2S,3R)-3-Hydroxybutane-1,2,3-tricarboxylate <=> Succinate. (2S,3R)-3-Hydroxybutane-1,2,3-tricarboxylate <=> Pyruvate + Succinate (R00409, EC 4.1.3.30). Catalysed by isocitrate/methylisocitrate lyase: aceA (MUK72_12485).
- Propanoyl-CoA <=> Propionyladenylate. Propionyladenylate + CoA <=> AMP + Propanoyl-CoA (R00926, EC 6.2.1.1). Catalysed by acetyl-CoA synthetase: acs (MUK72_05995), MUK72_07295, MUK72_11115, MUK72_14200, MUK72_16250, acs (MUK72_18320), MUK72_18330.
- Propionyladenylate <=> Propanoate. ATP + Propanoate <=> Diphosphate + Propionyladenylate (R01354, EC 6.2.1.1). Catalysed by acetyl-CoA synthetase: acs, MUK72_07295, MUK72_11115, MUK72_14200, MUK72_16250, MUK72_18330.
- Propanoate <=> Propanoyl-CoA. ATP + Propanoate + CoA <=> ADP + Orthophosphate + Propanoyl-CoA (R00920, EC 6.2.1.13). Catalysed by acetate---CoA ligase (ADP-forming): MUK72_13845.
- Propanoyl-CoA => 2-Oxobutanoate. 2 Oxidized ferredoxin + 2-Oxobutanoate + CoA <=> 2 Reduced ferredoxin + Propanoyl-CoA + CO2 + 2 H+ (R01199, EC 1.2.7.1). Catalysed by pyruvate ferredoxin oxidoreductase alpha subunit: MUK72_06455, MUK72_12885; pyruvate ferredoxin oxidoreductase beta subunit: MUK72_06460, MUK72_12880.
- Propanoyl phosphate <=> Propanoyl-CoA. Propanoyl-CoA + Orthophosphate <=> Propanoyl phosphate + CoA (R00921, EC 2.3.1.8). Catalysed by phosphate acetyltransferase: MUK72_03405.
- Enzyme N6-(dihydrolipoyl)lysine => Enzyme N6-(lipoyl)lysine. Enzyme N6-(dihydrolipoyl)lysine + NAD+ <=> Enzyme N6-(lipoyl)lysine + NADH + H+ (R07618, EC 1.8.1.4). Catalysed by dihydrolipoyl dehydrogenase: lpdA (MUK72_01225), lpdA (MUK72_16255).
- beta-Alanine <=> 3-Oxopropanoate. beta-Alanine + 2-Oxoglutarate <=> 3-Oxopropanoate + L-Glutamate (R00908, EC 2.6.1.19). Catalysed by 4-aminobutyrate aminotransferase: MUK72_11270.
- Acetyl-CoA => Malonyl-CoA. ATP + Acetyl-CoA + HCO3- <=> ADP + Orthophosphate + Malonyl-CoA (R00742, EC 6.4.1.2). Catalysed by acetyl-CoA/propionyl-CoA/long-chain acyl-CoA carboxylase, biotin carboxylase, biotin carboxyl carrier protein: MUK72_06205; acetyl-CoA/propionyl-CoA carboxylase carboxyl transferase subunit: MUK72_06195, MUK72_10235; acetyl-CoA/propionyl-CoA carboxylase, PccX subunit: MUK72_06200, MUK72_10230.
- (S)-Methylmalonate semialdehyde => Propanoyl-CoA. (S)-Methylmalonate semialdehyde + CoA + NAD+ <=> Propanoyl-CoA + CO2 + NADH + H+ (R00935, EC 1.2.1.27). Catalysed by malonate-semialdehyde dehydrogenase (acetylating) / methylmalonate-semialdehyde dehydrogenase: MUK72_16620.
- Succinate <=> Succinyl-CoA. ATP + Succinate + CoA <=> ADP + Orthophosphate + Succinyl-CoA (R00405, EC 6.2.1.5). Catalysed by succinyl-CoA synthetase alpha subunit: sucD (MUK72_07535); succinyl-CoA synthetase beta subunit: sucC (MUK72_07530).

## Compounds on the reference map, across all species
Acetyl-CoA; Succinate; Thiamin diphosphate; Malonyl-CoA; Succinyl-CoA; beta-Alanine; Propanoyl-CoA; 2-Oxobutanoate; Glycerone phosphate; Propanoate; (S)-Lactate; 3-Oxopropanoate; (S)-Lactaldehyde; Propanal; Acrylic acid; Methylglyoxal; Propane-1,2-diol; (S)-Methylmalonyl-CoA; Propynoate; Lactoyl-CoA; Propenoyl-CoA; 3-Hydroxypropanoate; (R)-Methylmalonyl-CoA; Methylmalonate; 2-Methylcitrate; beta-Alanyl-CoA; Propanoyl phosphate; (Z)-But-2-ene-1,2,3-tricarboxylate; (2S,3R)-3-Hydroxybutane-1,2,3-tricarboxylate; Hydroxyacetone; 3-Hydroxypropionyl-CoA; Propane-1-ol; Propionyladenylate; 2-Hydroxybutanoic acid; 3-Oxopropionyl-CoA; (S)-Methylmalonate semialdehyde; Enzyme N6-(lipoyl)lysine; Enzyme N6-(dihydrolipoyl)lysine; 2-(alpha-Hydroxypropyl)thiamine diphosphate; Enzyme N6-(S-propyldihydrolipoyl)lysine; 2-Methyl-trans-aconitate

## Modules complete in this genome
- Propanoyl-CoA metabolism, propanoyl-CoA => succinyl-CoA (M00741)
- Methylcitrate cycle (M00982)

## Related pathways
- Glycolysis / Gluconeogenesis; Citrate cycle (TCA cycle); Glycine, serine and threonine metabolism; Cysteine and methionine metabolism; Valine, leucine and isoleucine degradation; beta-Alanine metabolism; Pyruvate metabolism; C5-Branched dibasic acid metabolism; Pantothenate and CoA biosynthesis
